MapMan bin: Amino acid metabolism > degradation > branched-chain amino acid > valine
Species: Fragaria vesca
Database: MapMan bin assignment (PLAZA 5.0)
Identifier: 4.2.7.6
Parent bin: Amino acid metabolism > degradation > branched-chain amino acid
Child terms with annotated genes: Amino acid metabolism > degradation > branched-chain amino acid > valine > 3-hydroxyisobutyrate dehydrogenase (1); Amino acid metabolism > degradation > branched-chain amino acid > valine > methylmalonate-semialdehyde dehydrogenase (3)

Amino acid metabolism > degradation > branched-chain amino acid > valine > 3-hydroxyisobutyrate dehydrogenase (1):
FvH4_3g10220

Amino acid metabolism > degradation > branched-chain amino acid > valine > methylmalonate-semialdehyde dehydrogenase (3):
- FvH4_1g19320
- FvH4_2g11390
- FvH4_2g11410
